Amino Acid Metabolism in Brevibacterium linens BS258
Subsystem of EMBL GEMs Brevibacterium linens BS258, a genome-scale metabolic model of Brevibacterium linens BS258. It holds 3 reactions and 4 genes.
The model file names no subsystems; reactions are grouped by the subsystem or pathway that their identifiers have in BiGG, VMH, KEGG or MetaCyc, so a group may be only a fragment of its pathway.

1. L-alanine dehydrogenase (ALAD_L), EC 1.4.1.1
   L-Alanine + H2O + NAD+ => H+ + NADH + Ammonium + Pyruvate  (cytosol)
   Genes: WP_039207730.1

2. PUTA3, EC 1.2.1.88
   L-Glutamate 5-semialdehyde + H2O + NAD+ => L-Glutamate + 2 H+ + NADH  (cytosol)
   Genes: WP_062862769.1

3. Ornithine transacetylase (ORNTAC), EC 2.3.1.35
   N2-Acetyl-L-ornithine + L-Glutamate <=> N-Acetyl-L-glutamate + Ornithine  (cytosol)
   Genes: WP_062860513.1 or WP_062861871.1

Genes: WP_039207730.1, WP_062860513.1, WP_062861871.1, WP_062862769.1